Transport, Outer Membrane Porin in Lactobacillus zymae ACA DC 3411
Subsystem of EMBL GEMs Lactobacillus zymae ACA DC 3411, a genome-scale metabolic model of Lactobacillus zymae ACA DC 3411. It holds 39 reactions and 1 gene.
The model file names no subsystems; reactions are grouped by the subsystem or pathway that their identifiers have in BiGG, VMH, KEGG or MetaCyc, so a group may be only a fragment of its pathway.

reaction | equation | compartment | EC | gene rule | PMID
(R)-Propane-1,2-diol transport via diffusion (extracellular to periplasm) | (R)-Propane-1,2-diol [extracellular space] <=> (R)-Propane-1,2-diol [periplasm] | several | - | - | -
23cAMP transport via diffusion (extracellular to periplasm) | 2',3'-Cyclic AMP [extracellular space] <=> 2',3'-Cyclic AMP [periplasm] | several | - | - | -
23cCMP transport via diffusion (extracellular to periplasm) | 2',3'-Cyclic CMP [extracellular space] <=> 2',3'-Cyclic CMP [periplasm] | several | - | - | -
23cGMP transport via diffusion (extracellular to periplasm) | 2',3'-Cyclic GMP [extracellular space] <=> 2',3'-Cyclic GMP [periplasm] | several | - | - | -
23cUMP transport via diffusion (extracellular to periplasm) | 2',3'-Cyclic UMP [extracellular space] <=> 2',3'-Cyclic UMP [periplasm] | several | - | - | -
LalaDgluMdapDala (pentapeptide) transport via diffusion (extracellular to periplasm) | L-alanine-D-glutamate-meso-2,6-diaminoheptanedioate-D-alanine [extracellular space] <=> L-alanine-D-glutamate-meso-2,6-diaminoheptanedioate-D-alanine [periplasm] | several | - | - | -
4-aminobutyrate transport via diffusion (extracellular to periplasm) | 4-Aminobutanoate [extracellular space] <=> 4-Aminobutanoate [periplasm] | several | - | - | -
N-acetylmuramate transport via diffusion (extracellular to periplasm) | N-Acetylmuramate [extracellular space] => N-Acetylmuramate [periplasm] | several | - | - | -
Aminoimidazole riboside transport via diffusion extracellular to periplasm | Aminoimidazole-riboside [extracellular space] <=> Aminoimidazole-riboside [periplasm] | several | - | WP_087742440.1 | -
L-alanine transport via diffusion (extracellular to periplasm) | L-Alanine [extracellular space] <=> L-Alanine [periplasm] | several | - | - | -
GlcNAc-anhMurNAc transport via diffusion (extracellular to periplasm) | N-Acetyl-D-glucosamine(anhydrous)N-Acetylmuramic acid [extracellular space] <=> N-Acetyl-D-glucosamine(anhydrous)N-Acetylmuramic acid [periplasm] | several | - | - | -
L-arabinose transport via diffusion (extracellular to periplasm) | L-Arabinose [extracellular space] <=> L-Arabinose [periplasm] | several | - | - | -
L-aspartate transport via diffusion (extracellular to periplasm) | L-Aspartate [extracellular space] <=> L-Aspartate [periplasm] | several | - | - | -
Beta-alanine transport via diffusion (extracellular to periplasm) | Beta-Alanine [extracellular space] <=> Beta-Alanine [periplasm] | several | - | - | -
Calcium (Ca+2) transport via diffusion (extracellular to periplasm) | Calcium [extracellular space] <=> Calcium [periplasm] | several | 3.6.3.8 | - | -
Cadmium (Cd+2) transport via diffusion (extracellular to periplasm) | Cadmium [extracellular space] <=> Cadmium [periplasm] | several | - | - | -
L-carnitine transport via diffusion (extracellular to periplasm) | L-Carnitine [extracellular space] <=> L-Carnitine [periplasm] | several | - | - | -
Cytidine transport via diffusion (extracellular to periplasm) | Cytidine [extracellular space] <=> Cytidine [periplasm] | several | - | - | -
D-arabinose transport via diffusion (extracellular to periplasm) | D Arabinose [extracellular space] <=> D Arabinose [periplasm] | several | - | WP_087742440.1 | -
Deoxyribose transport via diffusion extracellular to periplasm | Deoxyribose [extracellular space] <=> Deoxyribose [periplasm] | several | - | WP_087742440.1 | -
D-serine transport via diffusion (extracellular to periplasm) | D-Serine [extracellular space] <=> D-Serine [periplasm] | several | - | - | -
D-gluconate transport via diffusion (extracellular to periplasm) | D-Gluconate [extracellular space] <=> D-Gluconate [periplasm] | several | - | - | -
L-glutamate transport via diffusion (extracellular to periplasm) | L-Glutamate [extracellular space] <=> L-Glutamate [periplasm] | several | - | - | -
Glycine transport via diffusion (extracellular to periplasm) | Glycine [extracellular space] <=> Glycine [periplasm] | several | - | - | -
Guanosine transport via diffusion (extracellular to periplasm) | Guanosine [extracellular space] <=> Guanosine [periplasm] | several | - | - | -
H2O transport via diffusion (extracellular to periplasm) | H2O [extracellular space] <=> H2O [periplasm] | several | - | none (spontaneous) | -
3-hydroxycinnamic acid transport via diffusion (extracellular to periplasm) | 3-hydroxycinnamic acid [extracellular space] <=> 3-hydroxycinnamic acid [periplasm] | several | - | - | -
3-(3-hydroxyphenyl)propionate transport via diffusion (extracellular to periplasm) | 3-(3-hydroxy-phenyl)propionate [extracellular space] <=> 3-(3-hydroxy-phenyl)propionate [periplasm] | several | - | - | -
Isethionate transport via diffusion (extracellular to periplasm) | Isethionic acid [extracellular space] <=> Isethionic acid [periplasm] | several | - | - | -
L-lysine transport via diffusion (extracellular to periplasm) | L-Lysine [extracellular space] <=> L-Lysine [periplasm] | several | - | - | -
Magnesium (Mg+2) transport via diffusion (extracellular to periplasm) | Magnesium [extracellular space] <=> Magnesium [periplasm] | several | - | - | -
Manganese (Mn+2) transport via diffusion (extracellular to periplasm) | Mn2+ [extracellular space] <=> Mn2+ [periplasm] | several | - | - | -
Ammonia transport via diffusion (extracellular to periplasm) | Ammonium [extracellular space] <=> Ammonium [periplasm] | several | - | none (spontaneous) | -
Phosphate transport via diffusion (extracellular to periplasm) | Phosphate [extracellular space] <=> Phosphate [periplasm] | several | - | - | -
Putrescine transport via diffusion (extracellular to periplasm) | Putrescine [extracellular space] <=> Putrescine [periplasm] | several | - | - | -
Tetrathionate transport via diffusion extracellular to periplasm | Tetrathionate [extracellular space] <=> Tetrathionate [periplasm] | several | - | WP_087742440.1 | -
Thiosulfate transport via diffusion (extracellular to periplasm) | Thiosulfate [extracellular space] <=> Thiosulfate [periplasm] | several | - | - | -
UMP transport via diffusion (extracellular to periplasm) | UMP [extracellular space] <=> UMP [periplasm] | several | - | - | -
D-xylose transport via diffusion (extracellular to periplasm) | D-Xylose [extracellular space] <=> D-Xylose [periplasm] | several | - | - | -